Organism: Spirodela polyrhiza
Source: MapMan bin assignment (MapMan store resource 545)

Genes assigned to this bin (2):
- spipo14g0000600
- spipo18g0023100

MapMan bin: Protein biosynthesis > organelle machinery > peptide deformylation > formylmethionine deformylase (PDF)
Identifier: 17.6.6.1
Parent bin: Protein biosynthesis > organelle machinery > peptide deformylation
